L-histidine biosynthesis in Prosthecomicrobium pneumaticum

Class: Amino-acid biosynthesis. Proteins placed by automatic annotation (unreviewed entries).

Sub-pathway: L-histidine from 5-phospho-alpha-D-ribose 1-diphosphate
Step 1 of 9: ATP phosphoribosyltransferase (EC 2.4.2.17). Genes: GGQ63_001188 (A0A7W9CV90)
  1-(5-phospho-beta-D-ribosyl)-ATP + diphosphate = 5-phospho-alpha-D-ribose 1-diphosphate + ATP [RHEA:18473]
Step 2 of 9: phosphoribosyl-ATP diphosphatase (EC 3.6.1.31). Genes: hisE (GGQ63_003162, A0A7W9L314)
  1-(5-phospho-beta-D-ribosyl)-ATP + H2O = 1-(5-phospho-beta-D-ribosyl)-5'-AMP + diphosphate + H(+) [RHEA:22828]
Step 3 of 9: phosphoribosyl-AMP cyclohydrolase (EC 3.5.4.19); phosphoribosyl-ATP diphosphatase (EC 3.6.1.31). Genes: hisI (GGQ63_003497, A0A7W9FPJ3)
  1-(5-phospho-beta-D-ribosyl)-5'-AMP + H2O = 1-(5-phospho-beta-D-ribosyl)-5-[(5-phospho-beta-D-ribosylamino)methylideneamino]imidazole-4-carboxamide [RHEA:20049]
  1-(5-phospho-beta-D-ribosyl)-ATP + H2O = 1-(5-phospho-beta-D-ribosyl)-5'-AMP + diphosphate + H(+) [RHEA:22828]
Step 4 of 9: 1-(5-phosphoribosyl)-5-[(5-phosphoribosylamino)methylideneamino]imidazole-4-carboxamide isomerase (EC 5.3.1.16). Genes: hisA (GGQ63_003166, A0A7W9FNX3)
  1-(5-phospho-beta-D-ribosyl)-5-[(5-phospho-beta-D-ribosylamino)methylideneamino]imidazole-4-carboxamide = 5-[(5-phospho-1-deoxy-D-ribulos-1-ylimino)methylamino]-1-(5-phospho-beta-D-ribosyl)imidazole-4-carboxamide [RHEA:15469]
Step 5 of 9: imidazole glycerol-phosphate synthase (EC 4.3.2.10). Genes: hisF (GGQ63_003163, A0A7W9L319)
  5-[(5-phospho-1-deoxy-D-ribulos-1-ylimino)methylamino]-1-(5-phospho-beta-D-ribosyl)imidazole-4-carboxamide + L-glutamine = D-erythro-1-(imidazol-4-yl)glycerol 3-phosphate + 5-amino-1-(5-phospho-beta-D-ribosyl)imidazole-4-carboxamide + L-glutamate + H(+) [RHEA:24793]
Step 5 of 9: imidazole glycerol-phosphate synthase (EC 4.3.2.10); glutaminase (EC 3.5.1.2). Genes: hisH (GGQ63_003167, A0A7W9FNS1)
  5-[(5-phospho-1-deoxy-D-ribulos-1-ylimino)methylamino]-1-(5-phospho-beta-D-ribosyl)imidazole-4-carboxamide + L-glutamine = D-erythro-1-(imidazol-4-yl)glycerol 3-phosphate + 5-amino-1-(5-phospho-beta-D-ribosyl)imidazole-4-carboxamide + L-glutamate + H(+) [RHEA:24793]
  L-glutamine + H2O = L-glutamate + NH4(+) [RHEA:15889]
Step 6 of 9: imidazoleglycerol-phosphate dehydratase (EC 4.2.1.19). Genes: hisB (GGQ63_003169, A0A7W9FNU5)
  D-erythro-1-(imidazol-4-yl)glycerol 3-phosphate = 3-(imidazol-4-yl)-2-oxopropyl phosphate + H2O [RHEA:11040]
Step 7 of 9: histidinol-phosphate transaminase (EC 2.6.1.9). Genes: hisC (GGQ63_004051, A0A7W9FQD7)
  L-histidinol phosphate + 2-oxoglutarate = 3-(imidazol-4-yl)-2-oxopropyl phosphate + L-glutamate [RHEA:23744]
Step 8 of 9: histidinol-phosphatase (EC 3.1.3.15). Genes: GGQ63_001602 (A0A7W9FL71)
  L-histidinol phosphate + H2O = L-histidinol + phosphate [RHEA:14465]
Step 9 of 9: histidinol dehydrogenase (EC 1.1.1.23). Genes: hisD (GGQ63_002462, A0A7W9L2D6)
  L-histidinol + 2 NAD(+) + H2O = L-histidine + 2 NADH + 3 H(+) [RHEA:20641]
